Malonyl-CoA biosynthesis in Granulicella mallensis MP5ACTX8

Class: Lipid metabolism. Proteins placed by automatic annotation (unreviewed entries).

Sub-pathway: malonyl-CoA from acetyl-CoA
Step 1 of 1: biotin carboxylase (EC 6.3.4.14). Genes: AciX8_1563 (G8P1S9)
  N(6)-biotinyl-L-lysyl-[protein] + hydrogencarbonate + ATP = N(6)-carboxybiotinyl-L-lysyl-[protein] + ADP + phosphate + H(+) [RHEA:13501]
Step 1 of 1: acetyl-CoA carboxytransferase (EC 2.1.3.15). Genes: accD (AciX8_0056, G8NXS1), accA (AciX8_2433, G8NY76)
  N(6)-carboxybiotinyl-L-lysyl-[protein] + acetyl-CoA = N(6)-biotinyl-L-lysyl-[protein] + malonyl-CoA [RHEA:54728]
